Organism: Plutella xylostella. Proteins placed by automatic annotation (unreviewed entries).

Member: cytochrome-c oxidase (EC 7.1.1.9). Genes: COI (B0L6G5), COX1 (B3W457), cox1 (M9T1K5)
  4 Fe(II)-[cytochrome c] + O2 + 8 H(+)(in) = 4 Fe(III)-[cytochrome c] + 2 H2O + 4 H(+)(out) [RHEA:11436]

Pathway: oxidative phosphorylation (energy metabolism) in Plutella xylostella.
